Carbohydrate-active enzymes of one genome, by CAZy family (locus or protein name [GenBank protein]).
Glycoside Hydrolases (GH) in 36 proteins; GlycosylTransferases (GT) in 34 proteins; Polysaccharide Lyases (PL) in 3 proteins; Carbohydrate Esterases (CE) in 10 proteins; Carbohydrate-Binding Modules (CBM) in 14 proteins

GH1
  HPB58_09190 (AscB) [UOE62330.1]
  HPB58_07955 [UOE62093.1]
  HPB58_15355 [UOE58709.1]
GH3
  HPB58_17560 [UOE59117.1]
GH4
  HPB58_07710 [UOE62047.1]
  HPB58_05105 [UOE61555.1]
GH13
  HPB58_10510 [UOE62571.1]
  HPB58_21545 (TreC) [UOE59877.1]
GH14
  HPB58_10525 [UOE62574.1]
GH16
  HPB58_11515 [UOE62757.1]
GH18
  HPB58_18175 [UOE59231.1]
  HPB58_07530 [UOE62013.1]
GH18+CE4+GT2
  HPB58_18180 [UOE59232.1]
GH23
  HPB58_21910 [UOE59941.1]
  HPB58_09365 [UOE62365.1]
  HPB58_12715 (fragment) [UOE62975.1]
GH25
  HPB58_06715 [UOE63069.1]
GH32
  HPB58_24810 [UOE63237.1]
  HPB58_10720 [UOE62607.1]
  HPB58_15585 [UOE58752.1]
GH32+CBM66+CBM66+CBM38+GH32+CBM66
  HPB58_12420 [UOE62921.1]
GH33
  HPB58_10800 [UOE62620.1]
GH36
  HPB58_07005 [UOE61913.1]
GH43
  HPB58_19705 [UOE59528.1]
  HPB58_19695 [UOE59526.1]
GH43+CBM91
  HPB58_15545 [UOE58744.1]
GH68
  HPB58_24805 [UOE60454.1]
GH105
  HPB58_20010 [UOE59586.1]
  HPB58_17830 [UOE59167.1]
  HPB58_15485 (fragment) [UOE58734.1]
GH171
  HPB58_17555 [UOE59116.1]
GH188
  HPB58_07160 [UOE61943.1]
GHnc
  HPB58_09815 [UOE62446.1]
  HPB58_00920 [UOE60780.1]
GT1
  HPB58_08805 [UOE62259.1]
  HPB58_01060 (fragment) [UOE60807.1]
  HPB58_13930 [UOE58444.1]
  HPB58_17200 [UOE59051.1]
  HPB58_01055 (fragment) [UOE60806.1]
GT2
  HPB58_21305 [UOE59832.1]
  HPB58_21330 [UOE59836.1]
  HPB58_18915 [UOE59373.1]
  HPB58_12200 [UOE62881.1]
  HPB58_16245 [UOE58874.1]
  HPB58_10005 [UOE62480.1]
  HPB58_01000 [UOE60795.1]
  HPB58_00970 [UOE63015.1]
GT2+GT2
  HPB58_23300 [UOE60197.1]
  HPB58_23295 (fragment) [UOE60196.1]
GT4
  HPB58_01050 [UOE60805.1]
  HPB58_02470 [UOE61057.1]
  HPB58_12205 [UOE62882.1]
  HPB58_06800 [UOE61876.1]
  HPB58_12235 [UOE62888.1]
  HPB58_06815 [UOE61879.1]
  HPB58_20320 (BshA) [UOE59644.1]
GT26
  HPB58_00905 [UOE60777.1]
GT28
  HPB58_08070 [UOE62115.1]
  HPB58_05615 (MurG) [UOE61651.1]
GT51
  HPB58_02855 [UOE61130.1]
  HPB58_22315 [UOE60018.1]
  HPB58_00530 (MtgA) [UOE60705.1]
  HPB58_20255 [UOE59632.1]
GT119
  HPB58_19365 [UOE59462.1]
  HPB58_05610 (SpovE) [UOE61650.1]
  HPB58_20415 [UOE59663.1]
GTnc+GTnc
  HPB58_10010 (fragment) [UOE62481.1]
PL1
  HPB58_15515 [UOE63147.1]
PL9
  HPB58_21215 [UOE59814.1]
PL11
  HPB58_15475 [UOE58732.1]
CE4
  HPB58_23060 (PdaA) [UOE60150.1]
  HPB58_23270 [UOE60191.1]
  HPB58_12345 [UOE62909.1]
  HPB58_08060 [UOE62113.1]
  HPB58_24755 (PdaB) [UOE60444.1]
  HPB58_06275 [UOE61775.1]
CE8
  HPB58_15525 [UOE63148.1]
CE9
  HPB58_23485 (NagA) [UOE60230.1]
CE12
  HPB58_15520 [UOE58740.1]
CBM50
  HPB58_15740 [UOE58781.1]
  HPB58_05200 [UOE61573.1]
  HPB58_10145 [UOE62505.1]
  HPB58_03695 (SafA) [UOE61292.1]
  HPB58_03520 [UOE61258.1]
  HPB58_12070 [UOE62857.1]
CBM50+CBM50
  HPB58_20810 [UOE59739.1]
  HPB58_24420 [UOE60394.1]
CBM50+CBM50+CBM50
  HPB58_00885 [UOE60773.1]
CBM50+CBM50+GH18
  HPB58_15785 [UOE58790.1]
  HPB58_25580 [UOE60598.1]

Together, these records describe Priestia filamentosa GN1.